One subsystem of AGORA2 Erysipelatoclostridium ramosum ERR1203924, a genome-scale metabolic model of Erysipelatoclostridium ramosum ERR1203924, version 2.01: 12 reactions and 2 genes.

1. Cobinamide adenyltransferase, EC 2.5.1.17
   ATP + Cobinamide + proton <-> Adenosyl cobinamide + triphosphate(5-)  (cytosol)
   Genes: ERR1203924.contigs.RAST.CDS.1037

2. Adenosyl cobinamide kinase, EC 2.7.1.156
   Adenosyl cobinamide + ATP -> Adenosyl cobinamide phosphate + ADP + proton  (cytosol)

3. Adenosyl cobinamide phosphate guanyltransferase, EC 2.7.1.156
   Adenosyl cobinamide phosphate + GTP + proton -> Adenosine-GDP-cobinamide + Diphosphate  (cytosol)

4. Adenosylcobalamin 5-phosphate synthase, EC 3.1.3.73
   Adenosine-GDP-cobinamide + N1-(alpha-D-ribosyl)-5,6-dimethylbenzimidazole -> Adenosylcobalamin + GMP + proton  (cytosol)

5. Oxygen Independent coproporphyrinogen-III oxidase, EC 1.3.99.22
   2 S-Adenosyl-L-methionine + Coproporphyrinogen III -> 2 Carbon dioxide + 2 5-Deoxyadenosine + 2 L-methionine + Protoporphyrinogen IX  (cytosol)

6. protoporphyrinogen oxidase (anaerobic), EC 1.3.3.4
   3 Fumarate + Protoporphyrinogen IX -> Protoporphyrin + 3 Succinate  (cytosol)

7. cob(I)yrinic acid a,c-diamide adenosyltransferase, EC 2.5.1.17
   ATP + Cob(I)yrinate a,c diamide + proton -> Adenosyl cobyrinate diamide + triphosphate(5-)  (cytosol)
   Genes: ERR1203924.contigs.RAST.CDS.1037

8. alpha-ribazole 5-phosphate phosphatase, EC 3.1.3.-
   N1-(5-Phospho-alpha-D-ribosyl)-5,6-dimethylbenzimidazole + Water -> hydrogenphosphate + N1-(alpha-D-ribosyl)-5,6-dimethylbenzimidazole  (cytosol)

9. S adenosyl L methionine uroporphyrinogen III C methyltransferase
   S-Adenosyl-L-methionine + Uroporphyrinogen III <-> S-Adenosyl-L-homocysteine + proton + Precorrin 1  (cytosol)
   Genes: ERR1203924.contigs.RAST.CDS.1157

10. S adenosyl L methionine precorrin 1 C methyltransferase
   S-Adenosyl-L-methionine + Precorrin 1 <-> S-Adenosyl-L-homocysteine + dihydrosirohydrochlorin  (cytosol)
   Genes: ERR1203924.contigs.RAST.CDS.1157

11. sirohydrochlorin dehydrogenase (NAD), EC 1.3.1.76, 2.1.1.107
   dihydrosirohydrochlorin + Nicotinamide adenine dinucleotide -> proton + Nicotinamide adenine dinucleotide - reduced + sirohydrochlorin  (cytosol)

12. sirohydrochlorin ferrochelatase, EC 2.1.1.107, 1.3.1.76, 4.99.1.4
   Fe2+ + sirohydrochlorin -> 3 proton + Siroheme  (cytosol)

Genes: ERR1203924.contigs.RAST.CDS.1037, ERR1203924.contigs.RAST.CDS.1157

Subsystem: Vitamin B12 metabolism